Organism: Sciurus vulgaris. Proteins placed by automatic annotation (unreviewed entries).

Member: protein xylosyltransferase (EC 2.4.2.26). Genes: XYLT2 (A0A8D2AI62), XYLT1 (A0A8D2JPR9)
  L-seryl-[protein] + UDP-alpha-D-xylose = 3-O-(beta-D-xylosyl)-L-seryl-[protein] + UDP + H(+) [RHEA:50192]

Pathway: chondroitin sulfate biosynthesis (glycan metabolism) in Sciurus vulgaris.
